Pathway: Biotin metabolism - Thiomicrolovo subterrani
KEGG pathway tsub00780
Organism: Thiomicrolovo subterrani (Prokaryotes > Bacteria > Campylobacterota > Thiomicrolovo)
Projected from a reference pathway through KEGG orthologs, so not all of it need apply to this organism.
Only part of this genome's gene assignments is listed here.
Class: Metabolism > Metabolism of cofactors and vitamins

## Reactions
  Malonyl-[acp] methyl ester => 3-Ketoglutaryl-[acp] methyl ester. Malonyl-[acp] methyl ester + Malonyl-[acyl-carrier protein] <=> 3-Ketoglutaryl-[acp] methyl ester + CO2 + Acyl-carrier protein (R10115, EC 2.3.1.179). Catalysed by 3-oxoacyl-[acyl-carrier-protein] synthase II: fabF (WCX49_03635).
  Enoylglutaryl-[acp] methyl ester => Glutaryl-[acp] methyl ester. Enoylglutaryl-[acp] methyl ester + NADPH + H+ <=> Glutaryl-[acp] methyl ester + NADP+ (R10118, EC 1.3.1.10). Catalysed by enoyl-[acyl-carrier protein] reductase I: fabI (WCX49_02895).
  Glutaryl-[acp] methyl ester => 3-Ketopimeloyl-[acp] methyl ester. Glutaryl-[acp] methyl ester + Malonyl-[acyl-carrier protein] <=> 3-Ketopimeloyl-[acp] methyl ester + CO2 + Acyl-carrier protein (R10119, EC 2.3.1.179). Catalysed by 3-oxoacyl-[acyl-carrier-protein] synthase II: fabF.
  Enoylpimeloyl-[acp] methyl ester => Pimeloyl-[acyl-carrier protein] methyl ester. Enoylpimeloyl-[acp] methyl ester + NADPH + H+ <=> Pimeloyl-[acyl-carrier protein] methyl ester + NADP+ (R10122, EC 1.3.1.10). Catalysed by enoyl-[acyl-carrier protein] reductase I: fabI.
  7,8-Diaminononanoate => Dethiobiotin. ATP + 7,8-Diaminononanoate + CO2 <=> ADP + Orthophosphate + Dethiobiotin (R03182, EC 6.3.3.3). Catalysed by dethiobiotin synthetase: bioD (WCX49_11130).
  8-Amino-7-(carboxyamino)nonanoate => Dethiobiotin. 8-Amino-7-(carboxyamino)nonanoate + ATP <=> Dethiobiotin + ADP + Orthophosphate (R12934, EC 6.3.3.3). Catalysed by dethiobiotin synthetase: bioD.

## Modules complete in this genome
  Biotin biosynthesis, pimeloyl-ACP/CoA => biotin (M00123)
